Carbohydrate-active enzymes of one genome, by CAZy family (locus or protein name [GenBank protein]).
Glycoside Hydrolases (GH) in 45 proteins; GlycosylTransferases (GT) in 54 proteins; Carbohydrate Esterases (CE) in 3 proteins; Carbohydrate-Binding Modules (CBM) in 9 proteins

GH1
  PU624_15695 [WHQ74256.1]
  PU624_00630 [WHQ73382.1]
  PU624_03070 (AscB) [WHQ73243.1]
  PU624_07575 [WHQ76135.1]
GH1+GT4
  PU624_17625 [WHQ74607.1]
GH2
  PU624_18430 [WHQ74761.1]
GH3
  PU624_15395 (NagZ) [WHQ74198.1]
  PU624_16830 (BglX) [WHQ74465.1]
GH8
  PU624_21960 [WHQ75387.1]
GH13
  PU624_14135 (TreY) [WHQ73973.1]
  PU624_11545 (AmyA) [WHQ76858.1]
  PU624_05590 [WHQ75763.1]
GH15
  PU624_16870 [WHQ74473.1]
  PU624_13285 [WHQ73816.1]
GH20
  PU624_16845 [WHQ74468.1]
  PU624_20355 [WHQ75105.1]
GH23
  PU624_15215 (EmtA) [WHQ74165.1]
  PU624_19700 (SltY) [WHQ74994.1]
  PU624_07345 (MltC) [WHQ76091.1]
  PU624_08695 (MltF) [WHQ76331.1]
GH23+CBM50+CBM50
  PU624_18790 (MltD) [WHQ74826.1]
GH24
  PU624_18560 [WHQ74784.1]
  PU624_00920 [WHQ73436.1]
GH28
  PU624_20855 [WHQ77274.1]
GH31
  PU624_07170 [WHQ76059.1]
GH32
  PU624_03560 [WHQ73625.1]
GH33
  PU624_19205 [WHQ74900.1]
GH37
  PU624_15145 (TreA) [WHQ74151.1]
  PU624_07275 (TreF) [WHQ77140.1]
GH42
  PU624_02165 [WHQ73078.1]
GH43
  PU624_19270 [WHQ74910.1]
GH53
  PU624_02160 [WHQ73077.1]
GH73
  PU624_15525 (FlgJ) [WHQ74223.1]
GH77
  PU624_02630 (MalQ) [WHQ73160.1]
  PU624_05565 (MalQ) [WHQ75758.1]
GH102
  PU624_07770 (MltA) [WHQ76170.1]
GH103
  PU624_08045 (MltB) [WHQ76223.1]
GH105
  PU624_15425 [WHQ74204.1]
GH186
  PU624_15680 [WHQ77222.1]
  PU624_10015 [WHQ76573.1]
GHnc
  PU624_15450 (YceG) [WHQ74208.1]
GT1
  PU624_02420 [WHQ73123.1]
GT2
  PU624_15675 (MdoH) [WHQ74253.1]
  PU624_03190 (ArnC) [WHQ73680.1]
  PU624_16125 [WHQ74330.1]
  PU624_04460 [WHQ75548.1]
  PU624_10560 [WHQ76677.1]
  PU624_12855 [WHQ77104.1]
  PU624_04480 [WHQ75552.1]
  PU624_21980 (BcsA) [WHQ75391.1]
  PU624_10555 [WHQ76676.1]
  PU624_21930 (BcsA) [WHQ75382.1]
  PU624_15750 [WHQ74267.1]
GT4
  PU624_10630 [WHQ76691.1]
  PU624_04470 [WHQ75550.1]
  PU624_10645 [WHQ76694.1]
  PU624_10580 [WHQ76681.1]
  PU624_04525 [WHQ75560.1]
  PU624_07430 [WHQ77141.1]
  PU624_10565 [WHQ76678.1]
  PU624_10650 [WHQ76695.1]
GT5
  PU624_05485 (GlgA) [WHQ75743.1]
GT8
  PU624_10865 [WHQ76736.1]
  PU624_04485 [WHQ75553.1]
GT9
  PU624_04475 (RfaQ) [WHQ75551.1]
  PU624_04495 (RfaC) [WHQ75555.1]
  PU624_15275 [WHQ74174.1]
  PU624_04500 (RfaF) [WHQ75556.1]
  PU624_22130 [WHQ75419.1]
  PU624_15285 [WHQ74176.1]
GT17
  PU624_11490 [WHQ77175.1]
GT19
  PU624_18920 (LpxB) [WHQ74846.1]
GT20
  PU624_00240 [WHQ73310.1]
  PU624_11680 (OtsA) [WHQ76884.1]
GT26
  PU624_21795 (WecG) [WHQ75357.1]
GT28
  PU624_19370 (MurG) [WHQ74930.1]
GT30
  PU624_04465 (WaaA) [WHQ75549.1]
GT35
  PU624_02635 (MalP) [WHQ73161.1]
  PU624_05490 (GlgP) [WHQ75744.1]
  PU624_05560 (MalP) [WHQ75757.1]
GT51
  PU624_19070 (MrcB) [WHQ74875.1]
  PU624_08800 (PbpC) [WHQ76351.1]
  PU624_20640 (MtgA) [WHQ75155.1]
  PU624_05650 (MrcA) [WHQ75775.1]
GT56
  PU624_21805 [WHQ75359.1]
GT81
  PU624_11380 [WHQ76827.1]
GT83
  PU624_03205 (ArnT) [WHQ73683.1]
GT101
  PU624_13455 [WHQ73847.1]
GT119
  PU624_19375 (FtsW) [WHQ74931.1]
  PU624_17490 (MrdB) [WHQ77236.1]
GT120
  PU624_21800 (WzyE) [WHQ75358.1]
GT121
  PU624_07435 [WHQ76108.1]
GT122
  PU624_10550 [WHQ76675.1]
GTnc
  PU624_13260 [WHQ73811.1]
CE4
  PU624_18745 (PuuE) [WHQ74819.1]
CE9
  PU624_17345 (NagA) [WHQ74562.1]
CE11
  PU624_19340 (LpxC) [WHQ74924.1]
CBM48+GH13
  PU624_14130 (TreZ) [WHQ73972.1]
  PU624_05470 (GlgB) [WHQ75740.1]
  PU624_14140 (GlgX) [WHQ73974.1]
  PU624_05475 (GlgX) [WHQ75741.1]
CBM50
  PU624_08000 (NlpD) [WHQ76215.1]
  PU624_18245 (LysM) [WHQ74725.1]
  PU624_11870 (MepM) [WHQ76919.1]
CBM50+CBM50
  PU624_06380 (AmiB) [WHQ75911.1]

Together, these records describe Pantoea sp. Lij88.